MapMan bin: External stimuli response > salinity
Species: Oryza sativa ssp. indica
Database: MapMan bin assignment (PLAZA 5.0)
Identifier: 26.6
Parent bin: External stimuli response
Child terms with annotated genes: External stimuli response > salinity > SOS (Salt Overly Sensitive) signalling pathway (9); External stimuli response > salinity > gibberellin-abscisic acid signalling pathways crosstalk (4)

External stimuli response > salinity > SOS (Salt Overly Sensitive) signalling pathway (9):
- OsR498G0510987100.01
- OsR498G1222190200.01
- OsR498G1222048100.01
- OsR498G0612909400.01
- OsR498G0203451400.01
- OsR498G0101185600.01
- OsR498G0101399300.01
- OsR498G0102308200.01
- OsR498G0101871100.01

External stimuli response > salinity > gibberellin-abscisic acid signalling pathways crosstalk (4):
- OsR498G0101645600.01
- OsR498G0306900900.01
- OsR498G0816368200.01
- OsR498G0917687600.01
